Organism: Tripterygium wilfordii
Source: MapMan bin assignment (PLAZA 5.0)

Genes assigned to this bin (3):
- TWI09G1417
- TWI09G1577
- TWI36G0343

MapMan bin: External stimuli response > symbiont > symbiosis signalling pathway > LysM receptor kinase (NFR1/LYK3)
Identifier: 26.10.1.1
Parent bin: External stimuli response > symbiont > symbiosis signalling pathway
